Organism: Setaria viridis
Source: PlantRegMap
Method: promoter motif matches that lie in conserved elements or pass the FunTFBS conservation filter

Targets with a functional binding site (FunTFBS) (368):
Sevir.1G000300 Sevir.1G002200 Sevir.1G009700 Sevir.1G016000 Sevir.1G017300 Sevir.1G035500 Sevir.1G052700 Sevir.1G052800 Sevir.1G097000 Sevir.1G111200 Sevir.1G115900 Sevir.1G133300 Sevir.1G134100 Sevir.1G153600 Sevir.1G174200 Sevir.1G187100 Sevir.1G200400 Sevir.1G203000 Sevir.1G203100 Sevir.1G204000 Sevir.1G220200 Sevir.1G225800 Sevir.1G228000 Sevir.1G228800 Sevir.1G241000
Sevir.1G241500 Sevir.1G252000 Sevir.1G259500 Sevir.1G263000 Sevir.1G268200 Sevir.1G273900 Sevir.1G276700 Sevir.1G279700 Sevir.1G290200 Sevir.1G297600 Sevir.1G300200 Sevir.1G311100 Sevir.1G311200 Sevir.1G313800 Sevir.1G329700 Sevir.1G338900 Sevir.1G350300 Sevir.1G357100 Sevir.1G359200 Sevir.1G365800 Sevir.1G367400 Sevir.1G370700 Sevir.1G370800 Sevir.1G376400 Sevir.1G376500
Sevir.1G377400 Sevir.1G380200 Sevir.1G380600 Sevir.1G384000 Sevir.1G384100 Sevir.1G385300 Sevir.2G016500 Sevir.2G020900 Sevir.2G037600 Sevir.2G037900 Sevir.2G040300 Sevir.2G054300 Sevir.2G062300 Sevir.2G063000 Sevir.2G069400 Sevir.2G073700 Sevir.2G074900 Sevir.2G075000 Sevir.2G075900 Sevir.2G082200 Sevir.2G082900 Sevir.2G083000 Sevir.2G090100 Sevir.2G091100 Sevir.2G102700
Sevir.2G132700 Sevir.2G134700 Sevir.2G171100 Sevir.2G178800 Sevir.2G192200 Sevir.2G201700 Sevir.2G236600 Sevir.2G236700 Sevir.2G237100 Sevir.2G252700 Sevir.2G260300 Sevir.2G260400 Sevir.2G267600 Sevir.2G274800 Sevir.2G288700 Sevir.2G292700 Sevir.2G319100 Sevir.2G325700 Sevir.2G327200 Sevir.2G329800 Sevir.2G329900 Sevir.2G330100 Sevir.2G349100 Sevir.2G349200 Sevir.2G379400
Sevir.2G389400 Sevir.2G401000 Sevir.2G426200 Sevir.2G430100 Sevir.3G004700 Sevir.3G018000 Sevir.3G037800 Sevir.3G043600 Sevir.3G056900 Sevir.3G059900 Sevir.3G080400 Sevir.3G087400 Sevir.3G101000 Sevir.3G110600 Sevir.3G110700 Sevir.3G116900 Sevir.3G124500 Sevir.3G132000 Sevir.3G136900 Sevir.3G147700 Sevir.3G148500 Sevir.3G166400 Sevir.3G167800 Sevir.3G176700 Sevir.3G189700
Sevir.3G196300 Sevir.3G199900 Sevir.3G211800 Sevir.3G284100 Sevir.3G291200 Sevir.3G292200 Sevir.3G323200 Sevir.3G339100 Sevir.3G361400 Sevir.3G363200 Sevir.3G373600 Sevir.3G374200 Sevir.3G398100 Sevir.3G400700 Sevir.3G402200 Sevir.3G410800 Sevir.3G418800 Sevir.3G421500 Sevir.4G015400 Sevir.4G018900 Sevir.4G026600 Sevir.4G030100 Sevir.4G038600 Sevir.4G038700 Sevir.4G041800
Sevir.4G048600 Sevir.4G055000 Sevir.4G072100 Sevir.4G085600 Sevir.4G116900 Sevir.4G118000 Sevir.4G118100 Sevir.4G172100 Sevir.4G180500 Sevir.4G213400 Sevir.4G233000 Sevir.4G246000 Sevir.4G247200 Sevir.4G250500 Sevir.4G253300 Sevir.4G256000 Sevir.4G261500 Sevir.4G262400 Sevir.4G286500 Sevir.4G289400 Sevir.4G304200 Sevir.5G035400 Sevir.5G036100 Sevir.5G061300 Sevir.5G066800
Sevir.5G078500 Sevir.5G081100 Sevir.5G094100 Sevir.5G120100 Sevir.5G133800 Sevir.5G137800 Sevir.5G142600 Sevir.5G143400 Sevir.5G148000 Sevir.5G164400 Sevir.5G185800 Sevir.5G197600 Sevir.5G231300 Sevir.5G256700 Sevir.5G260400 Sevir.5G286600 Sevir.5G303500 Sevir.5G313000 Sevir.5G317700 Sevir.5G336100 Sevir.5G339100 Sevir.5G339200 Sevir.5G343900 Sevir.5G344000 Sevir.5G347800
Sevir.5G357600 Sevir.5G360800 Sevir.5G361300 Sevir.5G368100 Sevir.5G376700 Sevir.5G378500 Sevir.5G384500 Sevir.5G397900 Sevir.5G405800 Sevir.5G413400 Sevir.5G467700 Sevir.5G468600 Sevir.5G475300 Sevir.6G035100 Sevir.6G036800 Sevir.6G044400 Sevir.6G047600 Sevir.6G065200 Sevir.6G107500 Sevir.6G110200 Sevir.6G113300 Sevir.6G113900 Sevir.6G174600 Sevir.6G206100 Sevir.6G212300
Sevir.6G213900 Sevir.6G220300 Sevir.6G224300 Sevir.6G226100 Sevir.6G234600 Sevir.6G237900 Sevir.6G238000 Sevir.6G241400 Sevir.6G249200 Sevir.6G258100 Sevir.6G258800 Sevir.6G258900 Sevir.7G002300 Sevir.7G015000 Sevir.7G027200 Sevir.7G038100 Sevir.7G085800 Sevir.7G112200 Sevir.7G114000 Sevir.7G115300 Sevir.7G126000 Sevir.7G129500 Sevir.7G152600 Sevir.7G157000 Sevir.7G162600
Sevir.7G200000 Sevir.7G235100 Sevir.7G239800 Sevir.7G244400 Sevir.7G244800 Sevir.7G246100 Sevir.7G257300 Sevir.7G260000 Sevir.7G260700 Sevir.7G261700 Sevir.7G266700 Sevir.7G293700 Sevir.7G301900 Sevir.7G321600 Sevir.7G325500 Sevir.7G330000 Sevir.7G339700 Sevir.7G339800 Sevir.8G019600 Sevir.8G034000 Sevir.8G035300 Sevir.8G050600 Sevir.8G055100 Sevir.8G055200 Sevir.8G065500
Sevir.8G087500 Sevir.8G090500 Sevir.8G093600 Sevir.8G118300 Sevir.8G119900 Sevir.8G127400 Sevir.8G131400 Sevir.8G137400 Sevir.8G139100 Sevir.8G140100 Sevir.8G172100 Sevir.8G173600 Sevir.8G175300 Sevir.8G177600 Sevir.8G188100 Sevir.9G004900 Sevir.9G006300 Sevir.9G015300 Sevir.9G019400 Sevir.9G033500 Sevir.9G045900 Sevir.9G052100 Sevir.9G055500 Sevir.9G062400 Sevir.9G068900
Sevir.9G086100 Sevir.9G089500 Sevir.9G089700 Sevir.9G089800 Sevir.9G094300 Sevir.9G099700 Sevir.9G108600 Sevir.9G116200 Sevir.9G129000 Sevir.9G143500 Sevir.9G143600 Sevir.9G155300 Sevir.9G159700 Sevir.9G166600 Sevir.9G166800 Sevir.9G176800 Sevir.9G176900 Sevir.9G193700 Sevir.9G196100 Sevir.9G198400 Sevir.9G213900 Sevir.9G214000 Sevir.9G214800 Sevir.9G215900 Sevir.9G226200
Sevir.9G246200 Sevir.9G246600 Sevir.9G256600 Sevir.9G257100 Sevir.9G259500 Sevir.9G261000 Sevir.9G286500 Sevir.9G287900 Sevir.9G295300 Sevir.9G304200 Sevir.9G304500 Sevir.9G308200 Sevir.9G317600 Sevir.9G323300 Sevir.9G359400 Sevir.9G359800 Sevir.9G365300 Sevir.9G378400 Sevir.9G392900 Sevir.9G394400 Sevir.9G407700 Sevir.9G407800 Sevir.9G410800 Sevir.9G410900 Sevir.9G418700
Sevir.9G418800 Sevir.9G419500 Sevir.9G439200 Sevir.9G447700 Sevir.9G460400 Sevir.9G463700 Sevir.9G467600 Sevir.9G467700 Sevir.9G468800 Sevir.9G482600 Sevir.9G485000 Sevir.9G505000 Sevir.9G518000 Sevir.9G519900 Sevir.9G529000 Sevir.9G540200 Sevir.9G544100 Sevir.9G572200

Targets with a motif in a conserved element (1542):
Sevir.4G155400, Sevir.1G021200, Sevir.1G195300, Sevir.6G081800, Sevir.5G026400, Sevir.4G250100, Sevir.9G019000, Sevir.2G094700, Sevir.3G172600, Sevir.7G123800, Sevir.8G180200, Sevir.6G083400, Sevir.7G124200, Sevir.2G393000, Sevir.2G441800, Sevir.5G460100, Sevir.5G376800, Sevir.1G333600, Sevir.8G062400, Sevir.3G224000, Sevir.5G134300, Sevir.4G144800, Sevir.1G169900, Sevir.7G112700, Sevir.8G150000,
Sevir.2G395500, Sevir.1G249700, Sevir.1G288100, Sevir.9G074900, Sevir.1G385600, Sevir.1G316800, Sevir.5G374500, Sevir.3G152800, Sevir.5G003300, Sevir.9G151600, Sevir.9G559100, Sevir.4G236800, Sevir.5G418500, Sevir.5G399700, Sevir.2G243200, Sevir.5G400500, Sevir.3G264200, Sevir.9G263100, Sevir.3G175600, Sevir.7G320900, Sevir.J001400, Sevir.3G191200, Sevir.3G028300, Sevir.4G007000, Sevir.6G074800,
Sevir.6G117100, Sevir.2G298900, Sevir.2G172900, Sevir.9G006900, Sevir.9G038300, Sevir.9G214500, Sevir.1G125000, Sevir.5G343500, Sevir.5G331100, Sevir.5G345900, Sevir.1G172400, Sevir.2G023100, Sevir.1G375900, Sevir.1G319900, Sevir.2G429700, Sevir.8G237600, Sevir.1G335600, Sevir.6G024700, Sevir.9G322200, Sevir.4G064500, Sevir.3G347000, Sevir.5G287600, Sevir.5G221000, Sevir.7G130100, Sevir.5G270900,
Sevir.9G470800, Sevir.2G144600, Sevir.7G323500, Sevir.4G019000, Sevir.2G222500, Sevir.2G283400, Sevir.3G193800, Sevir.1G036900, Sevir.5G353200, Sevir.9G003900, Sevir.9G135300, Sevir.6G146200, Sevir.8G154300, Sevir.5G446800, Sevir.1G339800, Sevir.5G126400, Sevir.2G448700, Sevir.9G005700, Sevir.4G294200, Sevir.7G317700, Sevir.2G032100, Sevir.4G176800, Sevir.2G441000, Sevir.7G316400, Sevir.3G209400,
Sevir.9G307900, Sevir.J000200, Sevir.2G069300, Sevir.1G232900, Sevir.5G095200, Sevir.2G384400, Sevir.1G103500, Sevir.5G019000, Sevir.9G493200, Sevir.6G143400, Sevir.2G135400, Sevir.5G118000, Sevir.5G056500, Sevir.9G228400, Sevir.4G286800, Sevir.9G532100, Sevir.3G209800, Sevir.5G142400, Sevir.9G324100, Sevir.3G310400, Sevir.7G057900, Sevir.9G579500, Sevir.7G295000, Sevir.1G261800, Sevir.2G098000,
Sevir.6G255100, Sevir.7G125500, Sevir.3G372800, Sevir.2G314400, Sevir.1G177500, Sevir.3G128500, Sevir.5G213400, Sevir.5G028200, Sevir.3G063300, Sevir.5G053700, Sevir.4G220500, Sevir.3G349000, Sevir.4G164300, Sevir.6G134200, Sevir.2G315700, Sevir.4G018000, Sevir.1G293400, Sevir.7G236700, Sevir.2G318600, Sevir.5G113000, Sevir.7G158200, Sevir.4G044900, Sevir.5G057300, Sevir.5G363800, Sevir.2G253100,
Sevir.1G019800, Sevir.2G415200, Sevir.7G265600, Sevir.5G401100, Sevir.9G535200, Sevir.5G323900, Sevir.7G157900, Sevir.9G012300, Sevir.3G237700, Sevir.9G366700, Sevir.7G334200, Sevir.9G198300, Sevir.9G506200, Sevir.1G100000, Sevir.5G044700, Sevir.1G379300, Sevir.7G245800, Sevir.1G244500, Sevir.2G366900, Sevir.2G446100, Sevir.2G260700, Sevir.9G040200, Sevir.9G450800, Sevir.5G455400, Sevir.1G101500,
Sevir.5G454200, Sevir.8G020700, Sevir.5G003400, Sevir.6G115100, Sevir.9G429700, Sevir.9G057500, Sevir.5G460000, Sevir.8G015800, Sevir.5G431200, Sevir.7G051800, Sevir.5G317100, Sevir.3G371100, Sevir.1G093500, Sevir.3G421000, Sevir.9G345200, Sevir.9G334900, Sevir.1G156300, Sevir.7G134300, Sevir.7G237500, Sevir.3G322300, Sevir.3G167900, Sevir.9G310700, Sevir.1G206100, Sevir.1G002000, Sevir.2G033300,
Sevir.7G024500, Sevir.7G107800, Sevir.1G302200, Sevir.5G058500, Sevir.1G364400, Sevir.3G405900, Sevir.9G446500, Sevir.2G317300, Sevir.6G222500, Sevir.4G055400, Sevir.5G373200, Sevir.2G136900, Sevir.5G356100, Sevir.9G396200, Sevir.1G348200, Sevir.2G406400, Sevir.5G340900, Sevir.7G169600, Sevir.5G215700, Sevir.6G049300, Sevir.1G207700, Sevir.8G107800, Sevir.1G049200, Sevir.1G302600, Sevir.9G229100,
Sevir.6G084100, Sevir.4G232700, Sevir.1G090500, Sevir.3G063200, Sevir.9G308000, Sevir.5G135000, Sevir.2G246000, Sevir.8G045300, Sevir.5G095300, Sevir.9G239500, Sevir.4G056000, Sevir.2G413900, Sevir.3G370900, Sevir.7G187300, Sevir.3G139200, Sevir.5G279400, Sevir.5G297100, Sevir.1G264500, Sevir.8G178000, Sevir.8G033900, Sevir.1G377500, Sevir.9G137500, Sevir.3G105200, Sevir.9G050000, Sevir.9G562300,
Sevir.1G099100, Sevir.4G004800, Sevir.9G222400, Sevir.2G422200, Sevir.9G367300, Sevir.5G056400, Sevir.3G201700, Sevir.9G400700, Sevir.5G070100, Sevir.5G353900, Sevir.3G163900, Sevir.7G320600, Sevir.5G130200, Sevir.3G177700, Sevir.1G253400, Sevir.9G579400, Sevir.5G324000, Sevir.2G059700, Sevir.6G035200, Sevir.9G049200, Sevir.5G276400, Sevir.3G271900, Sevir.2G129300, Sevir.6G060700, Sevir.4G040700,
Sevir.9G464700, Sevir.7G238100, Sevir.7G213200, Sevir.6G054600, Sevir.9G320100, Sevir.6G026100, Sevir.4G150400, Sevir.5G139900, Sevir.9G412500, Sevir.1G051200, Sevir.3G306000, Sevir.5G317300, Sevir.9G262000, Sevir.1G042100, Sevir.9G449000, Sevir.1G199400, Sevir.7G090400, Sevir.7G256400, Sevir.3G327800, Sevir.5G151100, Sevir.8G083100, Sevir.1G258900, Sevir.1G355200, Sevir.1G369800, Sevir.9G124500,
Sevir.7G073400, Sevir.3G166900, Sevir.9G355100, Sevir.8G242900, Sevir.1G239900, Sevir.5G285500, Sevir.9G187100, Sevir.8G005800, Sevir.8G004200, Sevir.9G350100, Sevir.3G397500, Sevir.1G262000, Sevir.5G429800, Sevir.9G009300, Sevir.9G389500, Sevir.6G191200, Sevir.7G245600, Sevir.6G260100, Sevir.5G137400, Sevir.5G024700, Sevir.6G230200, Sevir.2G430000, Sevir.3G348900, Sevir.2G439900, Sevir.4G254900,
Sevir.1G383500, Sevir.1G283200, Sevir.3G285000, Sevir.5G011900, Sevir.9G549000, Sevir.2G428400, Sevir.5G024400, Sevir.9G202300, Sevir.2G372500, Sevir.1G385500, Sevir.9G479700, Sevir.1G013300, Sevir.8G029100, Sevir.1G356800, Sevir.2G264100, Sevir.7G312600, Sevir.2G079000, Sevir.9G088600, Sevir.6G078300, Sevir.7G323300, Sevir.2G061100, Sevir.2G251200, Sevir.7G323200, Sevir.9G256400, Sevir.5G319500,
Sevir.3G215400, Sevir.2G420900, Sevir.1G302900, Sevir.4G083000, Sevir.5G116800, Sevir.4G150200, Sevir.2G144500, Sevir.3G157800, Sevir.1G028100, Sevir.8G094700, Sevir.3G054500, Sevir.3G226000, Sevir.2G008000, Sevir.5G386900, Sevir.7G151900, Sevir.2G170500, Sevir.2G305200, Sevir.9G108700, Sevir.3G127200, Sevir.7G141400, Sevir.9G432600, Sevir.9G044200, Sevir.9G124400, Sevir.7G293800, Sevir.7G218100,
Sevir.4G270500, Sevir.3G358800, Sevir.3G167400, Sevir.5G420800, Sevir.5G084300, Sevir.3G152700, Sevir.1G000600, Sevir.7G318700, Sevir.9G497100, Sevir.2G392500, Sevir.7G256300, Sevir.5G380700, Sevir.4G290900, Sevir.6G160500, Sevir.9G036600, Sevir.5G386400, Sevir.9G321100, Sevir.2G371100, Sevir.4G221600, Sevir.3G368300, Sevir.4G056100, Sevir.3G049900, Sevir.9G533000, Sevir.3G151900, Sevir.9G494000,
Sevir.1G115800, Sevir.7G119800, Sevir.9G090500, Sevir.6G112000, Sevir.9G534400, Sevir.9G380700, Sevir.5G130400, Sevir.1G200800, Sevir.1G316300, Sevir.4G233500, Sevir.2G116900, Sevir.9G419000, Sevir.4G237100, Sevir.3G403200, Sevir.2G096000, Sevir.9G441000, Sevir.1G310000, Sevir.1G250100, Sevir.3G276500, Sevir.5G380500, Sevir.2G204000, Sevir.3G380700, Sevir.5G097800, Sevir.5G236100, Sevir.7G266500,
Sevir.9G058600, Sevir.2G147200, Sevir.5G471400, Sevir.9G001600, Sevir.9G449100, Sevir.5G216500, Sevir.1G156200, Sevir.9G123900, Sevir.9G406800, Sevir.2G064200, Sevir.2G442100, Sevir.4G265000, Sevir.5G186300, Sevir.5G034900, Sevir.5G214800, Sevir.3G199700, Sevir.2G294600, Sevir.7G283900, Sevir.5G102600, Sevir.5G293300, Sevir.7G273800, Sevir.5G114000, Sevir.7G258900, Sevir.3G263600, Sevir.7G081600,
Sevir.2G047100, Sevir.9G151800, Sevir.7G300400, Sevir.9G201700, Sevir.5G342800, Sevir.2G260800, Sevir.9G098900, Sevir.4G283300, Sevir.9G014400, Sevir.9G564900, Sevir.4G057200, Sevir.4G057800, Sevir.5G049700, Sevir.7G038000, Sevir.8G258500, Sevir.3G065200, Sevir.3G261300, Sevir.6G171000, Sevir.1G140600, Sevir.5G103000, Sevir.8G172300, Sevir.8G011000, Sevir.4G068700, Sevir.5G114300, Sevir.3G094000,
Sevir.9G064100, Sevir.9G049900, Sevir.8G137000, Sevir.4G136300, Sevir.5G435000, Sevir.9G035500, Sevir.3G171900, Sevir.1G272200, Sevir.3G071900, Sevir.3G095400, Sevir.3G248800, Sevir.2G018400, Sevir.9G387200, Sevir.3G245100, Sevir.9G089300, Sevir.1G051800, Sevir.3G374400, Sevir.3G244500, Sevir.7G241000, Sevir.1G215000, Sevir.1G219400, Sevir.5G262500, Sevir.7G100000, Sevir.2G353300, Sevir.2G095800,
Sevir.5G319600, Sevir.5G408300, Sevir.3G344000, Sevir.9G098500, Sevir.7G160100, Sevir.5G070000, Sevir.9G404600, Sevir.1G369500, Sevir.9G059000, Sevir.2G425400, Sevir.6G047300, Sevir.9G335000, Sevir.9G199300, Sevir.6G103400, Sevir.9G311800, Sevir.5G401000, Sevir.3G171300, Sevir.9G543000, Sevir.5G331500, Sevir.7G094600, Sevir.2G270900, Sevir.9G268100, Sevir.9G263400, Sevir.6G002000, Sevir.7G318200,
Sevir.6G071800, Sevir.5G139800, Sevir.7G070500, Sevir.4G156700, Sevir.3G283500, Sevir.1G054400, Sevir.9G179700, Sevir.4G273100, Sevir.9G035700, Sevir.7G332700, Sevir.3G224900, Sevir.9G356300, Sevir.3G306900, Sevir.5G349000, Sevir.3G124800, Sevir.2G018300, Sevir.1G286500, Sevir.5G025000, Sevir.6G033400, Sevir.2G363600, Sevir.2G117300, Sevir.5G302200, Sevir.9G030900, Sevir.8G000800, Sevir.9G388700,
Sevir.7G144100, Sevir.3G400100, Sevir.1G078600, Sevir.5G074700, Sevir.5G282700, Sevir.1G263900, Sevir.7G333000, Sevir.5G135100, Sevir.7G030000, Sevir.8G025700, Sevir.8G118900, Sevir.7G255400, Sevir.9G550900, Sevir.7G094000, Sevir.7G209300, Sevir.3G019900, Sevir.1G261500, Sevir.1G313900, Sevir.2G238000, Sevir.7G275900, Sevir.3G005300, Sevir.6G191000, Sevir.5G279900, Sevir.5G334900, Sevir.6G164400,
Sevir.9G407000, Sevir.5G393200, Sevir.1G275900, Sevir.5G040600, Sevir.4G018200, Sevir.2G292100, Sevir.5G146700, Sevir.1G227800, Sevir.9G549200, Sevir.9G402800, Sevir.3G006800, Sevir.7G226200, Sevir.1G197300, Sevir.2G233300, Sevir.4G039800, Sevir.8G006000, Sevir.3G075600, Sevir.8G001700, Sevir.5G067000, Sevir.1G358700, Sevir.6G247200, Sevir.9G246300, Sevir.3G214500, Sevir.5G264200, Sevir.9G163900,
Sevir.3G201800, Sevir.2G068500, Sevir.1G232800, Sevir.9G416600, Sevir.9G547300, Sevir.1G139100, Sevir.2G400000, Sevir.5G153300, Sevir.6G139100, Sevir.9G320200, Sevir.1G357700, Sevir.2G425900, Sevir.9G028300, Sevir.1G296300, Sevir.1G371900, Sevir.1G353900, Sevir.5G365600, Sevir.1G374100, Sevir.1G015700, Sevir.6G084200, Sevir.5G324400, Sevir.1G117200, Sevir.1G369600, Sevir.9G245100, Sevir.7G144700,
Sevir.9G530500, Sevir.4G269200, Sevir.8G024200, Sevir.1G059200, Sevir.5G052100, Sevir.9G067400, Sevir.9G328100, Sevir.9G418600, Sevir.1G348100, Sevir.7G305700, Sevir.1G098600, Sevir.2G264800, Sevir.3G376500, Sevir.9G356400, Sevir.9G458200, Sevir.9G018700, Sevir.8G260300, Sevir.2G113700, Sevir.9G012700, Sevir.2G418000, Sevir.2G187000, Sevir.1G275700, Sevir.3G192400, Sevir.6G026300, Sevir.3G002800,
Sevir.4G234700, Sevir.9G067300, Sevir.9G071400, Sevir.1G357600, Sevir.2G305800, Sevir.1G217700, Sevir.3G283900, Sevir.9G433700, Sevir.1G049700, Sevir.4G290600, Sevir.4G210700, Sevir.5G102400, Sevir.5G427900, Sevir.9G020400, Sevir.7G180700, Sevir.2G343500, Sevir.3G020000, Sevir.5G282500, Sevir.5G155300, Sevir.8G132700, Sevir.9G096000, Sevir.3G374100, Sevir.6G057500, Sevir.4G261400, Sevir.8G019000,
Sevir.4G273200, Sevir.3G297400, Sevir.4G037700, Sevir.9G188100, Sevir.2G211800, Sevir.1G153200, Sevir.7G331200, Sevir.8G026000, Sevir.9G196500, Sevir.7G152000, Sevir.5G378400, Sevir.5G146400, Sevir.1G372000, Sevir.9G339700, Sevir.2G251300, Sevir.3G192200, Sevir.9G336100, Sevir.2G203100, Sevir.3G359400, Sevir.2G045100, Sevir.2G407800, Sevir.2G047500, Sevir.4G130000, Sevir.2G134400, Sevir.8G038700,
Sevir.1G381200, Sevir.9G506800, Sevir.8G156500, Sevir.3G082600, Sevir.9G314700, Sevir.9G085400, Sevir.7G278500, Sevir.2G291500, Sevir.3G378700, Sevir.7G265500, Sevir.6G060400, Sevir.2G240600, Sevir.6G010100, Sevir.9G216200, Sevir.9G442200, Sevir.4G251500, Sevir.8G178200, Sevir.6G044800, Sevir.9G400400, Sevir.9G117900, Sevir.1G218600, Sevir.5G091600, Sevir.5G356800, Sevir.7G085500, Sevir.2G239000,
Sevir.3G091800, Sevir.7G159300, Sevir.2G167100, Sevir.5G088500, Sevir.1G197700, Sevir.9G098700, Sevir.5G165500, Sevir.7G316800, Sevir.3G410700, Sevir.8G067100, Sevir.1G218100, Sevir.5G276300, Sevir.8G082000, Sevir.9G034900, Sevir.9G080500, Sevir.5G119000, Sevir.2G265400, Sevir.7G112100, Sevir.3G211500, Sevir.2G140200, Sevir.8G085600, Sevir.3G387800, Sevir.5G187500, Sevir.1G094200, Sevir.1G116000,
Sevir.9G521800, Sevir.3G035500, Sevir.4G267900, Sevir.5G035000, Sevir.9G399400, Sevir.5G321400, Sevir.2G423300, Sevir.1G320700, Sevir.9G160600, Sevir.5G133700, Sevir.9G104000, Sevir.5G104100, Sevir.5G422400, Sevir.5G317800, Sevir.9G054000, Sevir.1G204100, Sevir.6G152700, Sevir.4G156600, Sevir.6G010600, Sevir.9G029000, Sevir.2G129200, Sevir.1G309600, Sevir.2G047000, Sevir.3G156600, Sevir.9G007600,
Sevir.9G135600, Sevir.2G351900, Sevir.3G269600, Sevir.8G230900, Sevir.1G242900, Sevir.9G154500, Sevir.9G321800, Sevir.1G316200, Sevir.2G057800, Sevir.5G219400, Sevir.5G271400, Sevir.8G068100, Sevir.5G394000, Sevir.6G002400, Sevir.8G234100, Sevir.6G093900, Sevir.3G063000, Sevir.3G113900, Sevir.5G372900, Sevir.1G376800, Sevir.1G323700, Sevir.1G273600, Sevir.1G054600, Sevir.4G162700, Sevir.2G005100,
Sevir.9G583700, Sevir.3G316400, Sevir.7G195200, Sevir.2G435300, Sevir.3G000700, Sevir.2G332300, Sevir.4G229000, Sevir.9G205900, Sevir.5G119200, Sevir.3G335500, Sevir.9G387100, Sevir.9G420800, Sevir.1G248300, Sevir.3G333500, Sevir.9G138400, Sevir.2G426700, Sevir.4G109000, Sevir.6G197200, Sevir.1G245300, Sevir.2G135300, Sevir.3G075700, Sevir.5G040500, Sevir.3G299700, Sevir.5G236600, Sevir.9G212700,
Sevir.5G460300, Sevir.7G226700, Sevir.9G544700, Sevir.2G437600, Sevir.2G296300, Sevir.9G500200, Sevir.1G322600, Sevir.9G370500, Sevir.2G423200, Sevir.7G109100, Sevir.2G372400, Sevir.9G334700, Sevir.5G473500, Sevir.5G191100, Sevir.5G407100, Sevir.3G097300, Sevir.2G404100, Sevir.5G396200, Sevir.2G302200, Sevir.9G435100, Sevir.9G470500, Sevir.9G185300, Sevir.5G107800, Sevir.5G272400, Sevir.5G045700,
Sevir.3G341100, Sevir.7G234000, Sevir.9G120300, Sevir.3G388200, Sevir.4G105600, Sevir.6G060600, Sevir.2G433700, Sevir.5G333000, Sevir.5G358000, Sevir.7G106900, Sevir.6G139000, Sevir.1G124800, Sevir.9G538100, Sevir.7G109000, Sevir.9G311300, Sevir.2G194600, Sevir.2G396200, Sevir.1G046900, Sevir.5G419700, Sevir.3G390200, Sevir.2G395600, Sevir.5G316500, Sevir.2G425800, Sevir.9G233300, Sevir.2G241300,
Sevir.2G358400, Sevir.1G195700, Sevir.1G088400, Sevir.1G009100, Sevir.5G266900, Sevir.3G097400, Sevir.1G203400, Sevir.9G531000, Sevir.9G154200, Sevir.6G101400, Sevir.1G105000, Sevir.5G255300, Sevir.3G230800, Sevir.9G007500, Sevir.8G019700, Sevir.1G364900, Sevir.4G002500, Sevir.1G302800, Sevir.5G043300, Sevir.4G219800, Sevir.1G099400, Sevir.9G225300, Sevir.4G237600, Sevir.2G398000, Sevir.3G021500,
Sevir.3G045400, Sevir.2G009200, Sevir.9G406500, Sevir.5G068700, Sevir.9G044800, Sevir.5G340300, Sevir.8G007100, Sevir.1G361700, Sevir.6G232100, Sevir.1G206500, Sevir.9G423900, Sevir.5G475900, Sevir.3G167500, Sevir.9G145900, Sevir.9G110600, Sevir.2G406700, Sevir.1G382300, Sevir.1G080500, Sevir.2G318500, Sevir.1G088800, Sevir.5G354500, Sevir.2G418100, Sevir.9G439900, Sevir.4G091700, Sevir.1G278400,
Sevir.3G081500, Sevir.9G532500, Sevir.5G396300, Sevir.6G074000, Sevir.9G226900, Sevir.5G298900, Sevir.9G057200, Sevir.1G187600, Sevir.5G215800, Sevir.2G449500, Sevir.1G084100, Sevir.6G151000, Sevir.3G342100, Sevir.3G080200, Sevir.4G037100, Sevir.5G126800, Sevir.3G351200, Sevir.9G472400, Sevir.9G015200, Sevir.4G094100, Sevir.2G394800, Sevir.5G176900, Sevir.9G301800, Sevir.7G045000, Sevir.1G170200,
Sevir.9G051200, Sevir.5G240100, Sevir.5G323500, Sevir.3G355000, Sevir.9G061700, Sevir.8G248000, Sevir.2G406000, Sevir.1G239000, Sevir.5G072200, Sevir.8G148400, Sevir.2G015300, Sevir.9G394300, Sevir.6G039300, Sevir.2G333200, Sevir.3G015900, Sevir.5G457100, Sevir.7G142900, Sevir.5G295300, Sevir.5G433000, Sevir.4G108700, Sevir.3G036800, Sevir.2G380300, Sevir.9G201600, Sevir.5G351100, Sevir.9G438400,
Sevir.6G166400, Sevir.9G388500, Sevir.8G243000, Sevir.9G571000, Sevir.9G225200, Sevir.2G243100, Sevir.5G175700, Sevir.3G157100, Sevir.1G307300, Sevir.5G307800, Sevir.9G431900, Sevir.2G311800, Sevir.2G369100, Sevir.3G415100, Sevir.9G189300, Sevir.9G202400, Sevir.1G215100, Sevir.9G416900, Sevir.6G103300, Sevir.5G066200, Sevir.3G231900, Sevir.2G127100, Sevir.7G200600, Sevir.3G040500, Sevir.9G127200,
Sevir.1G322500, Sevir.7G198500, Sevir.2G314500, Sevir.5G126500, Sevir.3G359300, Sevir.5G364700, Sevir.3G240700, Sevir.1G086500, Sevir.3G163700, Sevir.9G291600, Sevir.9G444500, Sevir.1G362700, Sevir.2G293900, Sevir.6G117000, Sevir.6G057400, Sevir.1G199600, Sevir.5G189000, Sevir.2G433600, Sevir.5G265900, Sevir.5G332500, Sevir.9G067800, Sevir.4G136200, Sevir.7G294100, Sevir.9G073100, Sevir.9G389200,
Sevir.1G140500, Sevir.3G392300, Sevir.9G097800, Sevir.7G155800, Sevir.5G275000, Sevir.9G442100, Sevir.6G064300, Sevir.2G445400, Sevir.9G076800, Sevir.7G231800, Sevir.9G240500, Sevir.1G137000, Sevir.7G165500, Sevir.3G344100, Sevir.7G244100, Sevir.5G121500, Sevir.1G300000, Sevir.9G437100, Sevir.1G349800, Sevir.9G239000, Sevir.9G125200, Sevir.1G009500, Sevir.2G331300, Sevir.5G252200, Sevir.3G101200,
Sevir.5G130000, Sevir.9G195400, Sevir.3G265500, Sevir.9G502200, Sevir.3G164000, Sevir.9G289600, Sevir.9G461400, Sevir.3G214700, Sevir.1G104100, Sevir.9G152400, Sevir.3G358900, Sevir.9G092100, Sevir.5G139700, Sevir.7G012400, Sevir.5G350500, Sevir.6G231300, Sevir.9G430900, Sevir.6G002200, Sevir.4G087000, Sevir.9G467200, Sevir.2G365100, Sevir.2G162500, Sevir.8G143000, Sevir.3G210000, Sevir.6G162800,
Sevir.4G216300, Sevir.5G216100, Sevir.9G341300, Sevir.1G188400, Sevir.9G437500, Sevir.7G041400, Sevir.7G107700, Sevir.2G455500, Sevir.9G566600, Sevir.5G399300, Sevir.2G261500, Sevir.3G309600, Sevir.3G067400, Sevir.2G389500, Sevir.2G281100, Sevir.9G562200, Sevir.9G477600, Sevir.7G109800, Sevir.1G374000, Sevir.6G102900, Sevir.3G084700, Sevir.3G079700, Sevir.3G017700, Sevir.5G278100, Sevir.4G237800,
Sevir.7G233900, Sevir.5G111000, Sevir.9G027500, Sevir.7G255800, Sevir.3G243900, Sevir.5G121400, Sevir.8G207800, Sevir.6G065500, Sevir.9G098400, Sevir.1G054300, Sevir.1G201900, Sevir.9G471400, Sevir.9G388600, Sevir.3G419300, Sevir.6G025800, Sevir.4G019100, Sevir.5G242900, Sevir.2G257000, Sevir.5G087600, Sevir.5G224800, Sevir.7G093700, Sevir.1G136400, Sevir.7G196200, Sevir.9G017400, Sevir.1G370900,
Sevir.7G242500, Sevir.9G205300, Sevir.7G198400, Sevir.5G359700, Sevir.8G107200, Sevir.6G068300, Sevir.4G154400, Sevir.1G100700, Sevir.4G200700, Sevir.5G063100, Sevir.4G018600, Sevir.9G559000, Sevir.9G000300, Sevir.1G351200, Sevir.9G518100, Sevir.6G166100, Sevir.1G038800, Sevir.1G072600, Sevir.6G152300, Sevir.8G169100, Sevir.9G415500, Sevir.8G005700, Sevir.1G302700, Sevir.5G346300, Sevir.2G258000,
Sevir.3G019600, Sevir.5G217900, Sevir.1G261700, Sevir.2G193000, Sevir.9G152000, Sevir.5G279800, Sevir.2G144700, Sevir.9G302300, Sevir.7G182700, Sevir.9G062700, Sevir.9G182500, Sevir.2G270100, Sevir.9G439100, Sevir.2G361700, Sevir.9G229200, Sevir.9G547200, Sevir.1G069300, Sevir.6G220000, Sevir.2G135000, Sevir.2G241500, Sevir.9G335100, Sevir.5G064600, Sevir.3G168000, Sevir.9G004000, Sevir.2G139600,
Sevir.7G187000, Sevir.5G461400, Sevir.5G064700, Sevir.2G384100, Sevir.1G192900, Sevir.1G172300, Sevir.1G338600, Sevir.7G164400, Sevir.3G366500, Sevir.9G019100, Sevir.3G107900, Sevir.2G441900, Sevir.1G379200, Sevir.9G575700, Sevir.2G443200, Sevir.1G199500, Sevir.1G024600, Sevir.5G061100, Sevir.2G197100, Sevir.7G325300, Sevir.1G295800, Sevir.1G298900, Sevir.9G129700, Sevir.2G047600, Sevir.9G416200,
Sevir.1G244700, Sevir.2G028800, Sevir.5G114500, Sevir.2G408000, Sevir.5G062600, Sevir.7G215600, Sevir.9G526100, Sevir.1G179900, Sevir.9G042300, Sevir.5G341400, Sevir.2G356500, Sevir.9G419200, Sevir.9G040700, Sevir.3G001800, Sevir.3G189200, Sevir.9G428100, Sevir.7G314500, Sevir.9G099200, Sevir.6G002300, Sevir.5G023700, Sevir.4G226500, Sevir.1G380700, Sevir.9G133000, Sevir.4G275000, Sevir.5G184000,
Sevir.3G370800, Sevir.9G554200, Sevir.9G415400, Sevir.5G108400, Sevir.5G309000, Sevir.2G270200, Sevir.3G023500, Sevir.6G162700, Sevir.2G170400, Sevir.2G327700, Sevir.5G322400, Sevir.2G097500, Sevir.1G051100, Sevir.6G229300, Sevir.5G006900, Sevir.1G366200, Sevir.6G118900, Sevir.5G465700, Sevir.4G147200, Sevir.9G570200, Sevir.8G119600, Sevir.9G028900, Sevir.9G236700, Sevir.9G521300, Sevir.6G011700,
Sevir.6G010500, Sevir.7G232900, Sevir.6G081400, Sevir.6G060500, Sevir.6G177100, Sevir.4G283200, Sevir.1G175900, Sevir.5G198100, Sevir.1G074100, Sevir.6G203000, Sevir.3G170200, Sevir.5G400000, Sevir.3G032400, Sevir.1G337300, Sevir.4G235800, Sevir.1G243300, Sevir.4G198400, Sevir.7G016400, Sevir.2G327300, Sevir.2G223200, Sevir.4G226400, Sevir.1G302100, Sevir.4G155700, Sevir.2G063300, Sevir.9G103200,
Sevir.2G373700, Sevir.1G320100, Sevir.5G163800, Sevir.6G175300, Sevir.8G227200, Sevir.5G326600, Sevir.2G377600, Sevir.9G454200, Sevir.9G389100, Sevir.9G496900, Sevir.5G359800, Sevir.2G362500, Sevir.9G426700, Sevir.9G558400, Sevir.9G542000, Sevir.9G087100, Sevir.2G302100, Sevir.4G018700, Sevir.9G583000, Sevir.2G417900, Sevir.9G505700, Sevir.7G079300, Sevir.3G072700, Sevir.7G286000, Sevir.4G020100,
Sevir.7G283800, Sevir.9G060100, Sevir.2G377300, Sevir.3G365600, Sevir.9G524100, Sevir.9G171200, Sevir.2G212800, Sevir.5G283600, Sevir.8G263000, Sevir.1G086200, Sevir.3G093900, Sevir.8G175400, Sevir.4G050800, Sevir.9G494200, Sevir.8G192300, Sevir.9G062900, Sevir.9G212500, Sevir.7G166200, Sevir.4G207100, Sevir.5G309700, Sevir.8G051300, Sevir.5G143000, Sevir.3G289000, Sevir.9G071500, Sevir.9G489100,
Sevir.1G029200, Sevir.4G155300, Sevir.4G013700, Sevir.3G265600, Sevir.3G188300, Sevir.9G006800, Sevir.4G255800, Sevir.9G100700, Sevir.4G255200, Sevir.9G521500, Sevir.5G155200, Sevir.2G390700, Sevir.3G361300, Sevir.7G033500, Sevir.9G296900, Sevir.4G106400, Sevir.9G174100, Sevir.4G091800, Sevir.1G198300, Sevir.6G232800, Sevir.1G325600, Sevir.4G037500, Sevir.9G463800, Sevir.9G418500, Sevir.3G188700,
Sevir.9G127100, Sevir.3G104500, Sevir.9G561700, Sevir.7G202400, Sevir.1G086100, Sevir.9G547600, Sevir.9G242500, Sevir.5G094800, Sevir.1G068600, Sevir.9G123000, Sevir.9G179100, Sevir.3G105500, Sevir.2G093100, Sevir.4G096400, Sevir.1G072200, Sevir.5G420500, Sevir.7G102000, Sevir.1G002100, Sevir.5G202700, Sevir.3G088800, Sevir.6G035300, Sevir.2G347100, Sevir.9G341200, Sevir.3G343900, Sevir.8G054600,
Sevir.9G291200, Sevir.9G101000, Sevir.9G225800, Sevir.5G195500, Sevir.3G273700, Sevir.5G152000, Sevir.3G373700, Sevir.2G288100, Sevir.2G264000, Sevir.2G032200, Sevir.1G334900, Sevir.5G127800, Sevir.6G254200, Sevir.1G112000, Sevir.9G309400, Sevir.9G009200, Sevir.8G035800, Sevir.5G221100, Sevir.9G459400, Sevir.9G460300, Sevir.7G231300, Sevir.9G517400, Sevir.1G096200, Sevir.1G079800, Sevir.9G506100,
Sevir.9G505900, Sevir.2G243600, Sevir.6G024300, Sevir.5G005500, Sevir.1G363500, Sevir.5G228400, Sevir.9G564800, Sevir.9G003800, Sevir.9G361800, Sevir.3G105400, Sevir.5G054700, Sevir.1G253500, Sevir.7G088700, Sevir.9G044700, Sevir.8G008400, Sevir.1G015600, Sevir.9G485100, Sevir.9G009900, Sevir.2G107000, Sevir.1G176400, Sevir.2G318700, Sevir.4G001100, Sevir.6G254600, Sevir.1G095000, Sevir.5G098100,
Sevir.9G090300, Sevir.5G164800, Sevir.9G399500, Sevir.2G011000, Sevir.9G068100, Sevir.8G198000, Sevir.4G052500, Sevir.9G109100, Sevir.1G058000, Sevir.2G016900, Sevir.3G327100, Sevir.5G119400, Sevir.3G336000, Sevir.8G050100, Sevir.5G401900, Sevir.2G344600, Sevir.5G450300, Sevir.7G307600, Sevir.7G166100, Sevir.7G290500, Sevir.7G100300, Sevir.9G436400, Sevir.7G336000, Sevir.9G470600, Sevir.1G144400,
Sevir.9G091800, Sevir.4G037200, Sevir.3G088600, Sevir.9G085600, Sevir.8G151700, Sevir.1G203500, Sevir.1G362800, Sevir.9G551000, Sevir.6G023400, Sevir.2G024200, Sevir.2G274600, Sevir.5G304800, Sevir.6G185300, Sevir.9G493000, Sevir.5G064000, Sevir.9G534200, Sevir.4G081600, Sevir.4G055800, Sevir.6G194000, Sevir.1G130300, Sevir.1G088300, Sevir.1G382100, Sevir.2G294000, Sevir.2G000800, Sevir.2G401300,
Sevir.9G001700, Sevir.5G088800, Sevir.5G040400, Sevir.9G499400, Sevir.9G142200, Sevir.9G179800, Sevir.5G122800, Sevir.1G299900, Sevir.9G493600, Sevir.9G040600, Sevir.5G373300, Sevir.5G025200, Sevir.7G015500, Sevir.1G320600, Sevir.3G392100, Sevir.3G121600, Sevir.3G040400, Sevir.9G347500, Sevir.5G445700, Sevir.2G447400, Sevir.9G040100, Sevir.9G534500, Sevir.5G058300, Sevir.9G006400, Sevir.5G229900,
Sevir.6G101100, Sevir.1G256200, Sevir.2G115700, Sevir.1G338500, Sevir.9G254500, Sevir.1G380000, Sevir.1G227900, Sevir.9G433100, Sevir.1G214400, Sevir.8G154700, Sevir.7G332300, Sevir.8G097600, Sevir.9G203700, Sevir.9G396000, Sevir.4G124300, Sevir.2G295100, Sevir.2G050200, Sevir.6G022900, Sevir.1G119800, Sevir.4G040400, Sevir.3G339800, Sevir.9G349700, Sevir.1G355300, Sevir.6G056000, Sevir.8G083600,
Sevir.4G040600, Sevir.2G040700, Sevir.5G430800, Sevir.4G296800, Sevir.3G081400, Sevir.7G338300, Sevir.1G213100, Sevir.1G030900, Sevir.6G231100, Sevir.7G233000, Sevir.2G100000, Sevir.4G254500, Sevir.3G155900, Sevir.3G087100, Sevir.5G467500, Sevir.9G548100, Sevir.5G091500

Regulon: Sevir.2G400300 targets
